# LOC106328054 targets

Organism: Brassica oleracea
Source: PlantRegMap

Genes with the motif in their promoter (651):
LOC106341569, LOC106335861, LOC106299160, LOC106340996, LOC106302055, LOC106339024, LOC106312612, LOC106294832, LOC106333105, LOC106296750, LOC106320659, LOC106320154, LOC106299169, LOC106315154, LOC106321079, LOC106317635, LOC106318851, LOC106325088, LOC106338465, LOC106312457, LOC106292645, LOC106293227, LOC106333344, LOC106343622, LOC106342281,
LOC106341104, LOC106342536, LOC106344429, LOC106344472, LOC106331395, LOC106315670, LOC106338036, LOC106316984, LOC106322682, LOC106306892, LOC106295387, LOC106344207, LOC106319231, LOC106310856, LOC106309846, LOC106297656, LOC106297149, TRNAL-CAA, LOC106320208, LOC106294148, LOC106323005, LOC106318435, LOC106324959, LOC106313181, LOC106328336,
LOC106321068, LOC106334619, LOC106336555, LOC106311704, LOC106300310, LOC106328520, LOC106322831, LOC106293671, LOC106343188, LOC106314136, LOC106329439, LOC106333713, LOC106338180, LOC106294229, LOC106296467, LOC106296178, LOC106313835, LOC106317782, LOC106311234, LOC106339316, LOC106296399, LOC106328473, LOC106334106, LOC106294887, LOC106322767,
TRNAY-GUA, LOC106307948, LOC106341048, LOC106342158, LOC106293163, LOC106299702, LOC106319223, LOC106323921, LOC106298291, LOC106330943, LOC106330749, LOC106329452, LOC106306603, LOC106332949, LOC106315848, LOC106318794, LOC106308418, LOC106306700, LOC106324253, LOC106318596, LOC106337174, LOC106338508, LOC106323229, LOC106304734, LOC106306827,
LOC106310424, LOC106324176, LOC106314541, LOC106338877, LOC106301187, LOC106339607, LOC106331134, LOC106309139, TRNAS-GCU, LOC106328872, LOC106324953, LOC106319051, LOC106338181, LOC106337547, LOC106341354, LOC106295692, LOC106317189, LOC106293801, LOC106324500, LOC106299049, LOC106309452, LOC106302110, LOC106312290, TRNAM-CAU, LOC106312301,
LOC106312811, LOC106312169, LOC106296047, LOC106316046, LOC106345127, LOC106319275, LOC106316478, LOC106296931, LOC106340414, LOC106298966, LOC106300051, LOC106328027, LOC106306873, LOC106311850, LOC106299412, LOC106301613, LOC106343580, LOC106332458, LOC106313219, LOC106342950, LOC106297849, LOC106293439, LOC106310913, LOC106332771, LOC106307582,
LOC106321224, LOC106328375, LOC106303619, LOC106312349, LOC106335642, LOC106306046, LOC106309267, LOC106300432, LOC106317673, LOC106306036, LOC106292754, LOC106329234, LOC106329448, LOC106294539, LOC106296694, LOC106306262, LOC106309892, LOC106317170, LOC106315608, LOC106306024, LOC106327705, LOC106338869, LOC106312300, LOC106320303, LOC106327680,
LOC106300059, LOC106292466, LOC106295053, LOC106338177, LOC106303549, LOC106331620, LOC106341657, LOC106314434, LOC106337246, TRNAL-AAG, LOC106294214, LOC106344025, LOC106344139, LOC106299152, LOC106311480, LOC106339238, LOC106299951, LOC106315199, LOC106296600, LOC106341710, LOC106298343, LOC106305296, LOC106318281, LOC106304855, LOC106320871,
LOC106297208, LOC106300367, LOC106316163, LOC106319054, LOC106322660, LOC106305194, LOC106303016, LOC106337565, LOC106313060, LOC106345000, LOC106293454, LOC106299689, LOC106338502, LOC106335726, LOC106309777, LOC106329135, LOC106305415, LOC106298409, LOC106330535, LOC106328927, LOC106315451, LOC106329172, LOC106319277, LOC106293094, LOC106296662,
LOC106319292, LOC106293489, LOC106318276, LOC106342207, LOC106315683, LOC106342010, LOC106292374, LOC106332647, LOC106310521, LOC106299930, LOC106325261, LOC106331370, LOC106304676, LOC106292263, LOC106320971, LOC106344949, LOC106335273, LOC106329063, LOC106313901, LOC106296120, LOC106306241, LOC106316805, LOC106337958, LOC106335397, LOC106342836,
LOC106339801, LOC106308416, LOC106298856, LOC106292250, LOC106338706, LOC106296969, LOC106297869, LOC106307856, LOC106309082, LOC106295045, LOC106304915, LOC106342566, LOC106324433, LOC106319737, LOC106338244, LOC106337408, LOC106316284, LOC106317072, LOC106301731, LOC106307176, LOC106338184, LOC106306120, LOC106328391, LOC106301927, LOC106322542,
LOC106314066, LOC106300879, LOC106330750, LOC106294140, LOC106324961, LOC106324700, LOC106316387, LOC106323831, LOC106304591, LOC106293822, LOC106315075, LOC106342974, LOC106337977, LOC106318540, LOC106322748, LOC106326400, LOC106317623, LOC106344234, LOC106314742, LOC106319077, LOC106337346, LOC106332185, LOC106292793, LOC106342782, LOC106302290,
LOC106319386, LOC106319784, LOC106325383, LOC106313906, LOC106341263, LOC106297891, LOC106294510, LOC106304139, LOC106328711, LOC106332664, LOC106296897, LOC106311764, LOC106313844, LOC106342369, LOC106307996, LOC106308240, LOC106323360, TRNAK-UUU, LOC106298235, LOC106293598, LOC106323910, LOC106340568, LOC106335598, LOC106312160, LOC106310089,
LOC106307081, LOC106302712, LOC106310949, LOC106309353, LOC106320896, LOC106337473, LOC106298360, LOC106327224, LOC106311113, LOC106304970, LOC106302265, LOC106310503, LOC106317859, LOC106343055, LOC106326378, LOC106330216, LOC106316718, LOC106316936, LOC106308049, LOC106309622, LOC106308914, LOC106304697, LOC106307410, LOC106343567, LOC106307189,
LOC106298639, LOC106295717, LOC106328732, LOC106296910, LOC106325552, LOC106307957, LOC106308615, LOC106344314, LOC106335059, LOC106315798, LOC106312011, LOC106334806, LOC106333283, LOC106295294, LOC106306806, LOC106316657, LOC106341096, LOC106302323, LOC106320318, LOC106332108, LOC106293879, LOC106309345, LOC106307521, LOC106343799, LOC106340932,
LOC106304815, LOC106330133, LOC106341292, LOC106320407, LOC106336042, LOC106328067, LOC106316684, LOC106317039, LOC106316666, LOC106341351, LOC106304160, LOC106344413, LOC106341899, LOC106307325, LOC106341999, LOC106337141, LOC106300384, LOC106332360, LOC106297185, LOC106324830, LOC106308744, LOC106315442, LOC106313406, LOC106305730, LOC106300402,
LOC106324754, LOC106302902, LOC106332712, LOC106320563, LOC106318643, LOC106315937, LOC106306463, LOC106325740, LOC106298992, LOC106296116, LOC106334801, LOC106342438, LOC106342033, LOC106333925, LOC106297752, LOC106327988, LOC106298745, LOC106318390, LOC106307502, LOC106317976, LOC106317743, LOC106343583, LOC106331433, LOC106344637, LOC106307740,
LOC106331740, LOC106310501, LOC106292513, LOC106321837, LOC106332688, LOC106311275, LOC106335210, LOC106294556, LOC106301154, LOC106315214, LOC106325643, LOC106315123, LOC106319005, LOC106342229, LOC106337301, LOC106306577, LOC106345027, LOC106308714, LOC106332640, LOC106323467, LOC106292964, LOC106332799, LOC106293298, LOC106318489, LOC106310090,
LOC106341182, LOC106320709, LOC106294168, LOC106340935, LOC106320954, LOC106334134, LOC106310615, LOC106312146, LOC106302063, LOC106320972, LOC106312628, LOC106313076, LOC106305939, LOC106319331, LOC106311005, LOC106312607, LOC106306322, LOC106296258, LOC106311629, LOC106341896, LOC106340917, LOC106307899, LOC106296587, LOC106332916, LOC106335104,
LOC106294977, LOC106322728, LOC106325735, LOC106304190, LOC106315855, LOC106318340, LOC106312539, LOC106332374, LOC106334238, LOC106319573, LOC106322863, LOC106316351, LOC106316810, LOC106305975, LOC106312590, LOC106292297, LOC106302223, LOC106302455, LOC106309236, LOC106314213, LOC106336269, LOC106297714, LOC106334393, LOC106298034, LOC106316880,
LOC106316135, LOC106344024, LOC106312998, LOC106340819, LOC106329687, LOC106309896, LOC106325391, LOC106309680, LOC106343156, LOC106296636, LOC106317805, LOC106319023, LOC106340187, LOC106298579, LOC106296508, LOC106327132, LOC106305478, LOC106341319, LOC106302748, LOC106292456, LOC106295037, LOC106292279, LOC106294640, LOC106327480, LOC106307312,
TRNAF-GAA, LOC106312185, LOC106322406, LOC106315091, LOC106334099, LOC106317944, LOC106295889, LOC106323431, LOC106307056, LOC106320730, LOC106343355, LOC106319552, LOC106293016, LOC106339034, LOC106308348, LOC106302848, LOC106294490, LOC106332953, LOC106326873, LOC106292949, LOC106304736, LOC106322832, LOC106332966, LOC106345071, LOC106338317,
LOC106298720, LOC106342069, LOC106343584, LOC106309869, LOC106315344, LOC106328289, LOC106310868, LOC106338107, LOC106326502, LOC106333472, LOC106325254, LOC106293221, LOC106332912, LOC106307279, LOC106335886, LOC106327786, LOC106305270, LOC106329233, LOC106339217, LOC106301807, LOC106303251, LOC106322796, LOC106326910, LOC106329553, LOC106328171,
LOC106325771, LOC106316798, LOC106311002, LOC106325542, LOC106325068, LOC106313162, LOC106304563, LOC106343293, LOC106315711, LOC106308467, LOC106315527, LOC106296512, LOC106344216, LOC106326196, LOC106337464, LOC106329400, LOC106325872, LOC106306289, LOC106313390, LOC106328074, LOC106342411, LOC106309702, LOC106318963, LOC106328809, LOC106317798,
LOC106327339, LOC106302220, LOC106320160, LOC106319770, LOC106339124, LOC106323826, LOC106340629, LOC106329323, LOC106325120, LOC106326467, LOC106327367, LOC106309865, LOC106341761, LOC106317852, LOC106341279, LOC106332882, LOC106332433, LOC106310035, LOC106334320, LOC106305049, LOC106335962, LOC106335116, LOC106326113, LOC106305961, LOC106344225,
LOC106337906, LOC106301063, LOC106327294, LOC106339307, LOC106341608, LOC106324153, LOC106304868, LOC106304714, LOC106344592, LOC106323122, LOC106314710, LOC106336418, LOC106338923, LOC106325438, LOC106327479, LOC106309924, LOC106333141, LOC106312173, LOC106332820, LOC106294497, LOC106298322, LOC106327910, LOC106334080, LOC106311238, LOC106304371,
LOC106296607
